Clusters of the STRING functional association network
Organism: Populus trichocarpa

Cytosol to endoplasmic reticulum transport, and Fatty acid transmembrane transporter activity: A0A2K1YJZ9, A0A2K2AWZ3, A0A2K2BNR0, A0A2K2CCD6, B9HQJ3_POPTR
Virus X resistance protein-like, coiled-coil domain, and LURP-one-related: POPTR_T117800, POPTR_T116100, POPTR_T105500, POPTR_T105600, POPTR_T096100, A0A2K1WR23, A0A2K1WXM8, A0A2K1X131, A0A2K1X6Y2, A0A2K1X765, A0A2K1X773, A0A2K1X7F9, A0A2K1X7G9, A0A2K1X7K0, A0A2K1X7L2, A0A2K1X7M0, A0A2K1X7M3, A0A2K1X9E2, A0A2K1XF11, A0A2K1XF13, A0A2K1XF16, A0A2K1XLW0, A0A2K1YCM0, A0A2K1YDX2, A0A2K1YXI1, A0A2K2A936, A0A2K2B7D6, A0A2K2BN91, A0A2K2BRD2, A0A2K2BRR3, A0A3N7F567, POPTR_T169201, A0A3N7FHL3, A0A3N7FNA3, A0A3N7FUH3, A0A3N7G0M1, A0A3N7G583, A0A3N7G6K8, A0A3N7G841, A0A3N7GDC4, A0A3N7HCW7, B9H3A0_POPTR, B9HN63_POPTR, B9I228_POPTR, B9I605_POPTR, B9IGM9_POPTR, B9NA21_POPTR, U5FH38_POPTR, U5FHE5_POPTR, U5GCA5_POPTR, U5GFT9_POPTR, POPTR_T116200
Virus X resistance protein-like, coiled-coil domain, and LURP-one-related: POPTR_T117800, POPTR_T116100, POPTR_T105500, POPTR_T105600, POPTR_T096100, A0A2K1WR23, A0A2K1WXM8, A0A2K1X131, A0A2K1X6Y2, A0A2K1X765, A0A2K1X773, A0A2K1X7F9, A0A2K1X7G9, A0A2K1X7K0, A0A2K1X7L2, A0A2K1X7M0, A0A2K1X9E2, A0A2K1XF11, A0A2K1XF13, A0A2K1XF16, A0A2K1YXI1, A0A2K2BN91, A0A2K2BRD2, A0A2K2BRR3, POPTR_T169201, A0A3N7FHL3, A0A3N7FNA3, A0A3N7G583, A0A3N7G841, A0A3N7GDC4, A0A3N7HCW7, B9H3A0_POPTR, B9HN63_POPTR, B9I228_POPTR, B9I605_POPTR, B9IGM9_POPTR, U5FH38_POPTR, U5GCA5_POPTR, U5GFT9_POPTR, POPTR_T116200
Virus X resistance protein-like, coiled-coil domain, and Negative regulation of hormone metabolic process: POPTR_T117800, POPTR_T105500, A0A2K1WR23, A0A2K1WXM8, A0A2K1X131, A0A2K1X6Y2, A0A2K1X765, A0A2K1X7F9, A0A2K1X7L2, A0A2K1X7M0, A0A2K1YXI1, A0A2K2BRD2, POPTR_T169201, A0A3N7G583, A0A3N7G841, A0A3N7GDC4, A0A3N7HCW7, B9I228_POPTR, B9I605_POPTR, U5FH38_POPTR, U5GCA5_POPTR, U5GFT9_POPTR, POPTR_T116200
Virus X resistance protein-like, coiled-coil domain, and Negative regulation of hormone metabolic process: POPTR_T117800, A0A2K1WXM8, A0A2K1X131, A0A2K1X6Y2, A0A2K1X765, A0A2K1X7F9, A0A2K1X7M0, A0A2K1YXI1, A0A2K2BRD2, POPTR_T169201, A0A3N7G583, A0A3N7G841, A0A3N7GDC4, B9I605_POPTR, U5GCA5_POPTR, U5GFT9_POPTR, POPTR_T116200
Mixed, incl. Negative regulation of hormone metabolic process, and Virus X resistance protein-like, coiled-coil domain: POPTR_T117800, A0A2K1WXM8, A0A2K1X131, A0A2K1X6Y2, A0A2K1X765, A0A2K1YXI1, A0A2K2BRD2, POPTR_T169201, A0A3N7G841, A0A3N7GDC4, B9I605_POPTR, U5GFT9_POPTR
Mixed, incl. Negative regulation of hormone metabolic process, and Dof zinc finger protein: POPTR_T117800, A0A2K1X131, A0A2K1YXI1, A0A2K2BRD2, A0A3N7G841, A0A3N7GDC4, B9I605_POPTR
Mixed, incl. LURP-one-related, and AT-hook motif nuclear-localized protein 15-29: POPTR_T116100, POPTR_T105600, POPTR_T096100, A0A2K1X7G9, A0A2K1X7K0, A0A2K1X9E2, A0A2K1XF11, A0A2K1XF13, A0A2K1XF16, A0A2K2BRR3, A0A3N7FHL3, A0A3N7FNA3, B9H3A0_POPTR, B9HN63_POPTR, B9IGM9_POPTR
LURP-one-related, and AT-hook motif nuclear-localized protein 15-29: A0A2K1X7K0, A0A2K1XF11, A0A2K1XF13, A0A2K1XF16, A0A2K2BRR3, A0A3N7FHL3, A0A3N7FNA3, B9H3A0_POPTR, B9HN63_POPTR, B9IGM9_POPTR
AT-hook motif nuclear-localized protein 15-29, and LURP-one-related: A0A2K1XF11, A0A2K1XF16, A0A3N7FHL3, A0A3N7FNA3, B9H3A0_POPTR
Virus X resistance protein-like, coiled-coil domain: A0A2K1YDX2, A0A2K2A936, A0A2K2B7D6, A0A3N7FUH3, A0A3N7G0M1, B9NA21_POPTR
Mixed, incl. Carbohydrate mediated signaling, and Ovate protein family: A0A2K1ZYT8, A0A2K2BV98, A0A3N7FWA6, A0A3N7G186, B9GK46_POPTR, B9GKX2_POPTR, B9GWC9_POPTR, B9HD13_POPTR, B9IDH1_POPTR, U5GJF5_POPTR
Mixed, incl. Phloem protein 2, and WAT1-related protein: A0A3N7FWA6, A0A3N7G186, B9GK46_POPTR, B9HD13_POPTR, U5GJF5_POPTR
Mixed, incl. Thaumatin family, and Cysteine-rich secretory protein-related: POPTR_T175200, A0A2K1WND8, A0A2K1XCK9, A0A2K1XQB5, A0A2K1Y902, A0A2K1YNI4, A0A2K1Z1V4, A0A2K1Z4W8, A0A2K1Z7S5, A0A2K2AIE6, A0A2K2CA16, A0A3N7EE59, A0A3N7FJL1, A9PGI5_POPTR, B9GMG9_POPTR, B9GT26_POPTR, B9GU13_POPTR, B9H2B7_POPTR, B9H4Z5_POPTR, B9H6A4_POPTR, B9HEL1_POPTR, B9HI68_POPTR, B9HR81_POPTR, B9HU64_POPTR, B9HY07_POPTR, B9I438_POPTR, B9I8Q7_POPTR, B9IEB6_POPTR, U5GBS3_POPTR, U5GE23_POPTR, U5GFY8_POPTR
Mixed, incl. Thaumatin family, and Cysteine-rich secretory protein-related: POPTR_T175200, A0A2K1WND8, A0A2K1XCK9, A0A2K1Y902, A0A2K1YNI4, A0A2K1Z1V4, A0A2K1Z4W8, A0A2K1Z7S5, A0A2K2CA16, A0A3N7EE59, A9PGI5_POPTR, B9GMG9_POPTR, B9GT26_POPTR, B9H4Z5_POPTR, B9H6A4_POPTR, B9HEL1_POPTR, B9HI68_POPTR, B9HR81_POPTR, B9HY07_POPTR, B9I438_POPTR, B9IEB6_POPTR, U5GBS3_POPTR, U5GE23_POPTR, U5GFY8_POPTR
Mixed, incl. Thaumatin family, and Protein of unknown function DUF3675: A0A2K1Y902, A0A2K1YNI4, A0A2K1Z1V4, A0A2K1Z4W8, A0A2K2CA16, A0A3N7EE59, A9PGI5_POPTR, B9GMG9_POPTR, B9GT26_POPTR, B9H4Z5_POPTR, B9H6A4_POPTR, B9HEL1_POPTR, B9HI68_POPTR, B9HR81_POPTR, B9HY07_POPTR, B9IEB6_POPTR, U5GBS3_POPTR, U5GFY8_POPTR
Mixed, incl. Protein of unknown function DUF3675, and Thaumatin family: A0A2K1Z1V4, A0A2K1Z4W8, A9PGI5_POPTR, B9GMG9_POPTR, B9GT26_POPTR, B9H6A4_POPTR, B9HEL1_POPTR, B9HI68_POPTR, B9HR81_POPTR, B9HY07_POPTR, U5GFY8_POPTR
Root meristem growth, and Thaumatin family: A0A2K1Z1V4, A0A2K1Z4W8, A9PGI5_POPTR, B9GMG9_POPTR, B9GT26_POPTR
Protein of unknown function DUF3675, and Cysteine-rich secretory protein-related: B9H6A4_POPTR, B9HEL1_POPTR, B9HI68_POPTR, B9HY07_POPTR, U5GFY8_POPTR
E3 ubiquitin ligase BIG BROTHER-like, and RING-H2 finger protein ATL67-70: A0A2K2AIE6, B9GU13_POPTR, B9H2B7_POPTR, B9HU64_POPTR, B9I8Q7_POPTR
Multi antimicrobial extrusion protein, and Response to carbon dioxide: A0A2K1X6W7, A0A2K1X6W9, A0A2K1XH24, A0A2K1XMR4, A0A2K1Y4F5, A0A2K1YDS1, A0A2K1YIX0, A0A2K1YL86, A0A2K1YSI3, A0A2K1YSL5, A0A2K1Z3I0, A0A2K1Z3I1, A0A2K1Z6U1, A0A2K1Z6U9, A0A2K1ZG67, A0A2K1ZP46, A0A2K2A509, A0A2K2AHG6, A0A2K2ANI3, A0A2K2B9Y5, A0A2K2BVZ5, A0A2K2BW28, A0A2K2C476, A0A2K2CE67, A0A3N7EUI3, A0A3N7F032, A0A3N7FPU9, A0A3N7FRJ9, A0A3N7FX69, A0A3N7FZF9, A0A3N7G2F2, POPTR_T121001, A0A3N7GL10, A0A3N7H994, A0A3N7HRR9, A0A3N7HYB8, A0A3N7I8H1, B9GN50_POPTR, B9GQJ1_POPTR, B9GV14_POPTR, B9GV15_POPTR, B9GVU2_POPTR, B9GZT3_POPTR, B9HCC2_POPTR, B9HFS0_POPTR, B9HNP6_POPTR, B9HRH3_POPTR, B9HXS5_POPTR, B9I6E3_POPTR, B9ID43_POPTR, B9IIG9_POPTR, B9IQL5_POPTR, U5G294_POPTR, U5G3F9_POPTR, U5GGZ9_POPTR, U7DZU4_POPTR, U7E321_POPTR
Multi antimicrobial extrusion protein, and Response to carbon dioxide: A0A2K1XH24, A0A2K1Y4F5, A0A2K1YDS1, A0A2K1YIX0, A0A2K1YL86, A0A2K1YSI3, A0A2K1Z6U1, A0A2K1Z6U9, A0A2K1ZP46, A0A2K2A509, A0A2K2AHG6, A0A2K2ANI3, A0A2K2B9Y5, A0A2K2BVZ5, A0A2K2BW28, A0A2K2C476, A0A2K2CE67, A0A3N7EUI3, A0A3N7FPU9, A0A3N7FRJ9, A0A3N7FZF9, A0A3N7G2F2, A0A3N7GL10, A0A3N7H994, A0A3N7HRR9, A0A3N7HYB8, B9GN50_POPTR, B9GV14_POPTR, B9GV15_POPTR, B9GVU2_POPTR, B9GZT3_POPTR, B9HCC2_POPTR, B9HFS0_POPTR, B9HNP6_POPTR, B9HRH3_POPTR, B9HXS5_POPTR, B9IIG9_POPTR, B9IQL5_POPTR, U5G294_POPTR, U5G3F9_POPTR, U5GGZ9_POPTR, U7DZU4_POPTR, U7E321_POPTR
Multi antimicrobial extrusion protein, and UPF0014 family: A0A2K1Y4F5, A0A2K1YIX0, A0A2K1YSI3, A0A2K1Z6U1, A0A2K1Z6U9, A0A2K1ZP46, A0A2K2A509, A0A2K2AHG6, A0A2K2B9Y5, A0A2K2C476, A0A3N7FRJ9, A0A3N7FZF9, A0A3N7G2F2, A0A3N7GL10, A0A3N7HRR9, A0A3N7HYB8, B9GN50_POPTR, B9HCC2_POPTR, B9HNP6_POPTR, B9HRH3_POPTR, B9HXS5_POPTR, B9IIG9_POPTR, B9IQL5_POPTR, U5G294_POPTR, U5G3F9_POPTR, U5GGZ9_POPTR
Multi antimicrobial extrusion protein DinF-like, and Multidrug and toxic compound extrusion family, eukaryotic: A0A2K1Y4F5, A0A2K1YIX0, A0A2K1Z6U1, A0A2K1Z6U9, A0A2K2AHG6, A0A2K2C476, A0A3N7FRJ9, A0A3N7FZF9, A0A3N7G2F2, A0A3N7GL10, A0A3N7HRR9, A0A3N7HYB8, B9GN50_POPTR, B9HCC2_POPTR, B9HNP6_POPTR, B9HRH3_POPTR, B9HXS5_POPTR, B9IQL5_POPTR, U5G294_POPTR, U5G3F9_POPTR, U5GGZ9_POPTR
Nuclear pore inner ring, and Nup93/Nic96: A0A2K1ZGP8, A0A3N7FJX5, A9PFC1_POPTR, B9GGL5_POPTR, B9I510_POPTR
Mixed, incl. Multi antimicrobial extrusion protein DinF-like, and UPF0014 family: A0A2K1Y4F5, A0A2K1Z6U1, A0A2K1Z6U9, A0A2K2C476, A0A3N7G2F2, A0A3N7HRR9, A0A3N7HYB8, B9GN50_POPTR, B9HCC2_POPTR, B9HNP6_POPTR, B9HRH3_POPTR, B9HXS5_POPTR, B9IQL5_POPTR, U5G3F9_POPTR, U5GGZ9_POPTR
Multi antimicrobial extrusion protein DinF-like, and Multidrug and toxic compound extrusion family, eukaryotic: A0A2K1Y4F5, A0A2K1Z6U1, A0A3N7HYB8, B9GN50_POPTR, B9HRH3_POPTR, B9HXS5_POPTR
Citrate transmembrane transporter activity, and UPF0014 family: A0A3N7G2F2, B9HCC2_POPTR, B9HNP6_POPTR, U5G3F9_POPTR, U5GGZ9_POPTR
ABC transporters in lipid homeostasis, and CSC1/OSCA1-like, N-terminal transmembrane domain: A0A2K1YSI3, A0A2K1ZP46, A0A2K2A509, A0A2K2B9Y5, B9IIG9_POPTR
Response to carbon dioxide, and Voltage-dependent anion channel: A0A2K1XH24, A0A2K1YL86, A0A2K2BVZ5, A0A2K2BW28, A0A2K2CE67, B9GV14_POPTR, B9GV15_POPTR, B9GVU2_POPTR, B9GZT3_POPTR, B9HFS0_POPTR
Response to carbon dioxide: A0A2K1YL86, A0A2K2BVZ5, A0A2K2BW28, A0A2K2CE67, B9GVU2_POPTR
Pentatricopeptide repeat-containing protein PPR5-like, and Multidrug and toxic compound extrusion family, eukaryotic: A0A2K1X6W7, A0A2K1X6W9, A0A2K1XMR4, A0A2K1YSL5, A0A2K1Z3I0, A0A2K1Z3I1, A0A2K1ZG67, A0A3N7FX69, B9GQJ1_POPTR, B9I6E3_POPTR, B9ID43_POPTR
Pentatricopeptide repeat-containing protein PPR5-like, and Multidrug and toxic compound extrusion family, eukaryotic: A0A2K1XMR4, A0A2K1Z3I0, A0A2K1Z3I1, A0A3N7FX69, B9GQJ1_POPTR, B9I6E3_POPTR
Mixed, incl. Multidrug and toxic compound extrusion family, eukaryotic, and SET domain: A0A2K1X581, A0A2K1X9Q7, A0A2K1XHQ8, A0A2K1XW86, A0A2K1Y7K7, A0A2K1YDS6, A0A2K2BMB5, A0A2K2BMN0, U5G7W3_POPTR, U5GA01_POPTR, U7DZU7_POPTR, U7E1P8_POPTR
Multidrug and toxic compound extrusion family, eukaryotic, and Myb-like DNA-binding domain: A0A2K1X581, A0A2K1XHQ8, A0A2K1XW86, A0A2K1Y7K7, A0A2K1YDS6, U7DZU7_POPTR, U7E1P8_POPTR
Mixed, incl. SET domain, and Helix-turn-helix motif: A0A2K1X9Q7, A0A2K2BMB5, A0A2K2BMN0, U5G7W3_POPTR, U5GA01_POPTR
Mostly uncharacterized, incl. Bax inhibitor 1-related, and Terpenoid transport: A0A2K1WMU8, A0A2K1WV47, A0A2K1XVU3, A0A2K1Y485, A0A2K1ZE69, A0A2K2A869, A0A2K2B3W6, A0A2K2BL14, A0A2K2C3C8, A0A3N7G445, A0A3N7GDT6, A0A3N7GQ43, A0A3N7HLF8, A9PFB3_POPTR, B9GSJ5_POPTR, B9GSJ6_POPTR, B9GW63_POPTR, B9H8C6_POPTR, B9H8C7_POPTR, B9HAJ3_POPTR, B9HFF2_POPTR, B9HHB1_POPTR, B9HHT1_POPTR, B9I307_POPTR, B9I5S4_POPTR, B9I9C8_POPTR, B9ID07_POPTR, B9IMY5_POPTR, B9IQI5_POPTR, U5FXJ5_POPTR
Mixed, incl. Bax inhibitor 1-related, and Terpenoid transport: A0A2K1XVU3, A0A2K1Y485, A0A2K2B3W6, A0A2K2BL14, A0A2K2C3C8, A0A3N7GDT6, A0A3N7GQ43, A0A3N7HLF8, B9GSJ5_POPTR, B9GW63_POPTR, B9H8C6_POPTR, B9H8C7_POPTR, B9HFF2_POPTR, B9HHB1_POPTR, B9HHT1_POPTR, B9I307_POPTR, B9I5S4_POPTR, B9I9C8_POPTR, B9ID07_POPTR, B9IQI5_POPTR, U5FXJ5_POPTR
Terpenoid transport, and MatE: A0A2K1Y485, A0A2K2C3C8, A0A3N7GQ43, A0A3N7HLF8, B9GW63_POPTR, B9ID07_POPTR, B9IQI5_POPTR
Bax inhibitor 1-related, and Pepsin-like domain, plant: A0A2K2B3W6, A0A2K2BL14, B9GSJ5_POPTR, B9H8C6_POPTR, B9H8C7_POPTR, B9I9C8_POPTR
